Organism: Oryza sativa ssp. indica
Source: MapMan bin assignment (PLAZA 5.0)

Genes assigned to this bin (3):
- OsR498G0203801600.01
- OsR498G0917754500.01
- OsR498G0816490300.01

MapMan bin: Multi-process regulation > phosphatidylinositol and inositol phosphate system > degradation > 5-phosphatase activities > type-II inositol-polyphosphate 5-phosphatase
Identifier: 27.5.2.4.2
Parent bin: Multi-process regulation > phosphatidylinositol and inositol phosphate system > degradation > 5-phosphatase activities
